EMBL GEMs Streptomyces vietnamensis GIM4 0001: Tyrosine, Tryptophan, and Phenylalanine Metabolism
Organism: Streptomyces vietnamensis GIM4 0001
19 reactions and 30 genes.
The model file names no subsystems; reactions are grouped by the subsystem or pathway that their identifiers have in BiGG, VMH, KEGG or MetaCyc, so a group may be only a fragment of its pathway.

- D-Erythrose 4-phosphate + H2O + Phosphoenolpyruvate => 2-Dehydro-3-deoxy-D-arabino-heptonate 7-phosphate + Phosphate in the cytosol. 3-deoxy-D-arabino-heptulosonate 7-phosphate synthetase (EC 2.5.1.54), encoded by WP_041133753.1.
- 2-Dehydro-3-deoxy-D-arabino-heptonate 7-phosphate => 3-Dehydroquinate + Phosphate in the cytosol. 3-dehydroquinate synthase (EC 4.2.3.4), encoded by WP_041128243.1 or WP_078908127.1.
- 3-Dehydroquinate => 3-Dehydroshikimate + H2O in the cytosol. 3-dehydroquinate dehydratase, irreversible (EC 4.2.1.10), encoded by WP_041128242.1 or WP_041129574.1 or WP_041133007.1.
- 3-Dehydroshikimate + H+ + NADPH <=> NADP+ + Shikimate in the cytosol. Shikimate dehydrogenase (EC 1.1.1.282), encoded by WP_041128247.1 or WP_041133008.1.
- ATP + Shikimate => ADP + H+ + Shikimate 5-phosphate in the cytosol. Shikimate kinase (EC 2.7.1.71), encoded by WP_041128244.1.
- Phosphoenolpyruvate + Shikimate 5-phosphate <=> 5-O-(1-Carboxyvinyl)-3-phosphoshikimate + Phosphate in the cytosol. 3-phosphoshikimate 1-carboxyvinyltransferase (EC 2.5.1.19), encoded by WP_041128504.1 or WP_041131158.1 or WP_041131510.1.
- 5-O-(1-Carboxyvinyl)-3-phosphoshikimate => Chorismate + Phosphate in the cytosol. Chorismate synthase (EC 4.2.3.5), encoded by WP_041128245.1.
- Chorismate + L-Glutamine => Anthranilate + L-Glutamate + H+ + Pyruvate in the cytosol. Anthranilate synthase (EC 4.1.3.27), encoded by WP_041128351.1 or WP_041128744.1.
- Anthranilate + 5-Phospho-alpha-D-ribose 1-diphosphate => Diphosphate + N-(5-Phospho-D-ribosyl)anthranilate in the cytosol. Anthranilate phosphoribosyltransferase (EC 2.4.2.18), encoded by WP_041128833.1.
- N-(5-Phospho-D-ribosyl)anthranilate => 1-(2-Carboxyphenylamino)-1-deoxy-D-ribulose 5-phosphate in the cytosol. Phosphoribosylanthranilate isomerase (irreversible) (EC 5.3.1.24), encoded by WP_041127439.1 or WP_041128751.1.
- 1-(2-Carboxyphenylamino)-1-deoxy-D-ribulose 5-phosphate + H+ => C'-(3-Indolyl)-glycerol 3-phosphate + CO2 + H2O in the cytosol. Indole-3-glycerol-phosphate synthase (EC 4.1.1.48), encoded by WP_041128741.1.
- C'-(3-Indolyl)-glycerol 3-phosphate + L-Serine => Glyceraldehyde 3-phosphate + H2O + L-Tryptophan in the cytosol. Tryptophan synthase (indoleglycerol phosphate) (EC 4.2.1.20), encoded by WP_041128739.1 and WP_041128740.1.
- C'-(3-Indolyl)-glycerol 3-phosphate => Glyceraldehyde 3-phosphate + Indole in the cytosol. Tryptophan synthase (indoleglycerol phosphate) (EC 4.2.1.20), encoded by WP_041128739.1 and WP_041128740.1.
- Indole + L-Serine => H2O + L-Tryptophan in the cytosol. Tryptophan synthase (indole) (EC 4.2.1.20), encoded by WP_041128739.1 and WP_041128740.1.
- 2-Oxoglutarate + L-Phenylalanine <=> L-Glutamate + Phenylpyruvate in the cytosol. Phenylalanine transaminase (EC 2.6.1.9), encoded by WP_041128187.1 or WP_041129683.1 or WP_041130740.1 or WP_041132050.1 or WP_041132896.1.
- 2-Oxoglutarate + L-Tyrosine <=> 3-(4-Hydroxyphenyl)pyruvate + L-Glutamate in the cytosol. Tyrosine transaminase (EC 2.6.1.1, 2.6.1.5, 2.6.1.57), encoded by WP_041128187.1 or WP_041130740.1 or WP_041132050.1 or WP_041132896.1.
- Chorismate => Prephenate in the cytosol. Chorismate mutase (EC 5.4.99.5), encoded by WP_041128505.1 or WP_041128714.1.
- NAD+ + Prephenate => 3-(4-Hydroxyphenyl)pyruvate + CO2 + NADH in the cytosol. Prephenate dehydrogenase (EC 1.3.1.12), encoded by WP_041128504.1 or WP_041128714.1 or WP_041132256.1.
- H+ + Prephenate => CO2 + H2O + Phenylpyruvate in the cytosol. Prephenate dehydratase (EC 4.2.1.91), encoded by WP_041130244.1.

Genes: WP_041128833.1, WP_041128351.1, WP_041128744.1, WP_041128505.1, WP_041128714.1, WP_041128245.1, WP_041133753.1, WP_041128243.1, WP_078908127.1, WP_041128242.1, WP_041129574.1, WP_041133007.1, WP_041128741.1, WP_041128187.1, WP_041129683.1, WP_041130740.1, WP_041132050.1, WP_041132896.1, WP_041128504.1, WP_041132256.1, WP_041130244.1, WP_041127439.1, WP_041128751.1, WP_041131158.1, WP_041131510.1, WP_041128247.1, WP_041133008.1, WP_041128244.1, WP_041128739.1, WP_041128740.1